Organism: Litorivicinus lipolyticus. Proteins placed by automatic annotation (unreviewed entries).

Sub-pathway: dUMP from dCTP (dUTP route)
Step 1 of 2: dCTP deaminase (EC 3.5.4.13). Genes: dcd (GH975_04185, A0A5Q2QA14)
  dCTP + H2O + H(+) = dUTP + NH4(+) [RHEA:22680]
Step 2 of 2: dUTP diphosphatase (EC 3.6.1.23). Genes: dut (GH975_01005, A0A5Q2QAG0)
  dUTP + H2O = dUMP + diphosphate + H(+) [RHEA:10248]

Pathway: dUMP biosynthesis (pyrimidine metabolism) in Litorivicinus lipolyticus.
